Organism: Azorhizobium caulinodans ORS 571, genome GCF_000010525.1 (Alphaproteobacteria); 2 of 5 orthologous groups of one pathway present.

- Apt, Adenine/guanine phosphoribosyltransferases (COG0503; EC 2.4.2.7): AZC_RS17975 (WP_043879552.1, 179 aa)
  AMP + diphosphate = 5-phospho-alpha-D-ribose 1-diphosphate + adenine
- HptA, Hypoxanthine-guanine phosphoribosyltransferase (COG0634; EC 2.4.2.8): AZC_RS23615 (WP_012173129.1, 178 aa)
  IMP + diphosphate = hypoxanthine + 5-phospho-alpha-D-ribose 1-diphosphate
Not found in this genome: DeoD (COG0813), XapA (COG0005), Hpt1 (COG2236)

Pathway or system: Purine salvage.
